Ethylene mediated signaling

Organism: Triticum urartu
Source: Plant Reactome R-TUR-5225756; GO: ethylene-activated signaling pathway (GO:0009873)

Inferred computationally, by protein orthology, from the curated rice pathway; names of forms and residue numbers follow that pathway's proteins.

Parent pathway: Ethylene biosynthesis and signaling

Steps:

Step 1: Transcription of OsETR2
Outputs: EIN4
Takes place in: nucleoplasm

Genes (1): EIN4